# Novobiocin biosynthesis - Streptomyces poriferorum
KEGG pathway spof00401
Organism: Streptomyces poriferorum (Prokaryotes > Bacteria > Actinomycetota > Streptomyces)
The steps and any description are KEGG's general ones. This genome's genes are matched to them by orthology.
Class: Metabolism > Biosynthesis of other secondary metabolites

[Reactions]
- L-Tyrosine <=> 3-(4-Hydroxyphenyl)pyruvate. L-Tyrosine + 2-Oxoglutarate <=> 3-(4-Hydroxyphenyl)pyruvate + L-Glutamate (R00734, EC 2.6.1.1, 2.6.1.9). Catalysed by aspartate aminotransferase: P8A21_23700; histidinol-phosphate aminotransferase: P8A21_09815, hisC (P8A21_19940).
- Prephenate => 3-(4-Hydroxyphenyl)pyruvate. Prephenate + NAD+ <=> 3-(4-Hydroxyphenyl)pyruvate + CO2 + NADH + H+ (R01728, EC 1.3.1.12). Catalysed by prephenate dehydrogenase: P8A21_08110, P8A21_11055, P8A21_16225.
